A KEGG organism pathway
Organism: Aquirufa nivalisilvae (Prokaryotes > Bacteria > Bacteroidota > Aquirufa)
Genes are placed on KEGG's reference pathway by orthology. The organism may not use every step.

## Genes
HME7025_00374: Transcription-repair-coupling factor [K03723; EC 5.6.2.4]
HME7025_00438: UvrABC system protein [K03701]
HME7025_02153: UvrABC system protein [K03701]
HME7025_00211: UvrABC system protein [K03702]
HME7025_00522: UvrABC system protein [K03703]
uvrD (HME7025_00264): DNA helicase [K03657; EC 5.6.2.4]
dpo1 (HME7025_01101): DNA-directed DNA polymerase [K02335; EC 2.7.7.7]
HME7025_01451: DNA ligase (NAD(+)) [K01972; EC 6.5.1.2]

The pathway described above: Nucleotide excision repair - Aquirufa nivalisilvae
KEGG pathway psez03420
Class: Genetic Information Processing > Replication and repair

Nucleotide excision repair (NER) is a mechanism to recognize and repair bulky DNA damage caused by compounds, environmental carcinogens, and exposure to UV-light. In humans hereditary defects in the NER pathway are linked to at least three diseases: xeroderma pigmentosum (XP), Cockayne syndrome (CS), and trichothiodystrophy (TTD). The repair of damaged DNA involves at least 30 polypeptides within two different sub-pathways of NER known as transcription-coupled repair (TCR-NER) and global genome repair (GGR-NER). TCR refers to the expedited repair of lesions located in the actively transcribed strand of genes by RNA polymerase II (RNAP II). In GGR-NER the first step of damage recognition involves XPC-hHR23B complex together with XPE complex (in prokaryotes, uvrAB complex). The following steps of GGR-NER and TCR-NER are similar.
